RNA processing > organelle machinery > RNA modification > tRNA modification
Populus trichocarpa, MapMan bin assignment (PLAZA 5.0)

Identifier: 16.11.3.1
Parent bin: RNA processing > organelle machinery > RNA modification
Child terms with annotated genes: RNA processing > organelle machinery > RNA modification > tRNA modification > MnmA pathway (1); RNA processing > organelle machinery > RNA modification > tRNA modification > GTPase (TrmE) (1)

RNA processing > organelle machinery > RNA modification > tRNA modification > MnmA pathway (1):
- LOC7465154 (uncharacterized LOC7465154)

RNA processing > organelle machinery > RNA modification > tRNA modification > GTPase (TrmE) (1):
LOC7495139
